Lipoic acid metabolism - Protaetiibacter larvae
KEGG pathway lyk00785
Organism: Protaetiibacter larvae (Prokaryotes > Bacteria > Actinomycetota > Protaetiibacter)
Genes are placed on KEGG's reference pathway by orthology. The organism may not use every step.
Class: Metabolism > Metabolism of cofactors and vitamins

## Pyruvate oxidation, pyruvate => acetyl-CoA (module M00307, complete in this genome)
1) Pyruvate + Thiamin diphosphate => 2-(alpha-Hydroxyethyl)thiamine diphosphate. Pyruvate + Thiamin diphosphate <=> 2-(alpha-Hydroxyethyl)thiamine diphosphate + CO2 (R00014, EC 1.2.4.1). Catalysed by pyruvate dehydrogenase E1 component: aceE (FLP23_09470).
2) 2-(alpha-Hydroxyethyl)thiamine diphosphate + Enzyme N6-(lipoyl)lysine <=> [Dihydrolipoyllysine-residue acetyltransferase] S-acetyldihydrolipoyllysine + Thiamin diphosphate (R03270, EC 1.2.4.1). Catalysed by pyruvate dehydrogenase E1 component: aceE.
3) [Dihydrolipoyllysine-residue acetyltransferase] S-acetyldihydrolipoyllysine => Acetyl-CoA + Enzyme N6-(dihydrolipoyl)lysine. Acetyl-CoA + Enzyme N6-(dihydrolipoyl)lysine <=> CoA + [Dihydrolipoyllysine-residue acetyltransferase] S-acetyldihydrolipoyllysine (R02569, EC 2.3.1.12). Catalysed by pyruvate dehydrogenase E2 component (dihydrolipoyllysine-residue acetyltransferase): sucB (FLP23_09345).
- Alternative to steps 1-3: Pyruvate => Acetyl-CoA. Pyruvate + CoA + NAD+ <=> Acetyl-CoA + CO2 + NADH + H+ (R00209, EC 1.2.1.104). Catalysed by pyruvate dehydrogenase E1 component: aceE; dihydrolipoyl dehydrogenase: lpdA (FLP23_09340); pyruvate dehydrogenase E2 component (dihydrolipoyllysine-residue acetyltransferase): sucB.
4) Enzyme N6-(dihydrolipoyl)lysine <=> Enzyme N6-(lipoyl)lysine. Enzyme N6-(dihydrolipoyl)lysine + NAD+ <=> Enzyme N6-(lipoyl)lysine + NADH + H+ (R07618, EC 1.8.1.4). Catalysed by dihydrolipoyl dehydrogenase: lpdA.

## Lipoic acid biosynthesis, plants and bacteria, octanoyl-ACP => dihydrolipoyl-E2/H (module M00881, complete in this genome)
1) Octanoyl-[acp] => [Lipoyl-carrier protein E2]-N6-octanoyl-L-lysine. Octanoyl-[acp] + Lipoyl-carrier protein E2 <=> [Lipoyl-carrier protein E2]-N6-octanoyl-L-lysine + Acyl-carrier protein (R12427, EC 2.3.1.181). Catalysed by lipoyl(octanoyl) transferase: lipB (FLP23_09355).
2) [Lipoyl-carrier protein E2]-N6-octanoyl-L-lysine => Enzyme N6-(dihydrolipoyl)lysine. [Lipoyl-carrier protein E2]-N6-octanoyl-L-lysine + [Fe-S] cluster scaffold protein carrying a [4Fe-4S]2+ cluster + 2 S-Adenosyl-L-methionine + 2 Reduced [2Fe-2S] ferredoxin + 8 H+ <=> Enzyme N6-(dihydrolipoyl)lysine + [Fe-S] cluster scaffold protein + 2 Hydrogen sulfide + 4 Fe2+ + 2 L-Methionine + 2 5'-Deoxyadenosine + 2 Oxidized [2Fe-2S] ferredoxin (R12423, EC 2.8.1.8). Catalysed by lipoyl synthase: lipA (FLP23_09360).
3) From the substrate of step 1: Octanoyl-[acp] => [Glycine cleavage system H]-N6-octanoyl-L-lysine. Octanoyl-[acp] + Glycine cleavage system H <=> [Glycine cleavage system H]-N6-octanoyl-L-lysine + Acyl-carrier protein (R12428, EC 2.3.1.181). Catalysed by lipoyl(octanoyl) transferase: lipB.
4) [Glycine cleavage system H]-N6-octanoyl-L-lysine => Dihydrolipoylprotein. [Glycine cleavage system H]-N6-octanoyl-L-lysine + [Fe-S] cluster scaffold protein carrying a [4Fe-4S]2+ cluster + 2 S-Adenosyl-L-methionine + 2 Reduced [2Fe-2S] ferredoxin + 8 H+ <=> Dihydrolipoylprotein + [Fe-S] cluster scaffold protein + 2 Hydrogen sulfide + 4 Fe2+ + 2 L-Methionine + 2 5'-Deoxyadenosine + 2 Oxidized [2Fe-2S] ferredoxin (R12424, EC 2.8.1.8). Catalysed by lipoyl synthase: lipA.

## Glycine cleavage system (module M00621, complete in this genome)
1) Glycine + Lipoylprotein <=> [Protein]-S8-aminomethyldihydrolipoyllysine + CO2 (R03425, EC 1.4.4.2). Catalysed by glycine cleavage system P protein (glycine dehydrogenase): gcvP (FLP23_06050).
2) [Protein]-S8-aminomethyldihydrolipoyllysine + Tetrahydrofolate <=> Dihydrolipoylprotein + 5,10-Methylenetetrahydrofolate + Ammonia (R04125, EC 2.1.2.10). Catalysed by glycine cleavage system T protein (aminomethyltransferase): gcvT (FLP23_06040).
3) Dihydrolipoylprotein <=> Lipoylprotein. Dihydrolipoylprotein + NAD+ <=> Lipoylprotein + NADH + H+ (R03815, EC 1.8.1.4). Catalysed by dihydrolipoyl dehydrogenase: lpdA.
4) From the substrate of step 2: Glycine + Tetrahydrofolate => Ammonia + 5,10-Methylenetetrahydrofolate. Glycine + Tetrahydrofolate + NAD+ <=> 5,10-Methylenetetrahydrofolate + Ammonia + CO2 + NADH + H+ (R01221, EC 1.4.1.27). Catalysed by glycine cleavage system P protein (glycine dehydrogenase): gcvP; dihydrolipoyl dehydrogenase: lpdA; glycine cleavage system T protein (aminomethyltransferase): gcvT; glycine cleavage system H protein: gcvH (FLP23_06045).

## Further reactions
- Links Enzyme N6-(dihydrolipoyl)lysine + 2-Methylpropanoyl-CoA and [Dihydrolipoyllysine-residue (2-methylpropanoyl)transferase] S-(2-methylpropanoyl)dihydrolipoyllysine. 2-Methylpropanoyl-CoA + Enzyme N6-(dihydrolipoyl)lysine <=> CoA + [Dihydrolipoyllysine-residue (2-methylpropanoyl)transferase] S-(2-methylpropanoyl)dihydrolipoyllysine (R02662, EC 2.3.1.168). Catalysed by 2-oxoisovalerate dehydrogenase E2 component (dihydrolipoyl transacylase): FLP23_02690.
- Links Enzyme N6-(dihydrolipoyl)lysine + (S)-2-Methylbutanoyl-CoA and [Dihydrolipoyllysine-residue (2-methylpropanoyl)transferase] S-(2-methylbutanoyl)dihydrolipoyllysine. (S)-2-Methylbutanoyl-CoA + Enzyme N6-(dihydrolipoyl)lysine <=> CoA + [Dihydrolipoyllysine-residue (2-methylpropanoyl)transferase] S-(2-methylbutanoyl)dihydrolipoyllysine (R03174, EC 2.3.1.168). Catalysed by 2-oxoisovalerate dehydrogenase E2 component (dihydrolipoyl transacylase): FLP23_02690.
- Links Enzyme N6-(dihydrolipoyl)lysine + 3-Methylbutanoyl-CoA and [Dihydrolipoyllysine-residue (2-methylpropanoyl)transferase] S-(3-methylbutanoyl)dihydrolipoyllysine. 3-Methylbutanoyl-CoA + Enzyme N6-(dihydrolipoyl)lysine <=> CoA + [Dihydrolipoyllysine-residue (2-methylpropanoyl)transferase] S-(3-methylbutanoyl)dihydrolipoyllysine (R04097, EC 2.3.1.168). Catalysed by 2-oxoisovalerate dehydrogenase E2 component (dihydrolipoyl transacylase): FLP23_02690.
- 2-Oxoglutarate + Thiamin diphosphate => 3-Carboxy-1-hydroxypropyl-ThPP. 2-Oxoglutarate + Thiamin diphosphate <=> 3-Carboxy-1-hydroxypropyl-ThPP + CO2 (R00621, EC 1.2.4.2). Catalysed by multifunctional 2-oxoglutarate metabolism enzyme: FLP23_10665.
- 3-Carboxy-1-hydroxypropyl-ThPP + Enzyme N6-(lipoyl)lysine <=> [Dihydrolipoyllysine-residue succinyltransferase] S-succinyldihydrolipoyllysine + Thiamin diphosphate (R03316, EC 1.2.4.2). Catalysed by multifunctional 2-oxoglutarate metabolism enzyme: FLP23_10665.
- Links Thiamin diphosphate + 3-Methyl-2-oxobutanoic acid and 2-Methyl-1-hydroxypropyl-ThPP. 3-Methyl-2-oxobutanoic acid + Thiamin diphosphate <=> 2-Methyl-1-hydroxypropyl-ThPP + CO2 (R07599, EC 1.2.4.4). Catalysed by 2-oxoisovalerate dehydrogenase E1 component subunit alpha: FLP23_02700; 2-oxoisovalerate dehydrogenase E1 component subunit beta: FLP23_02695.
- Links 2-Methyl-1-hydroxypropyl-ThPP + Enzyme N6-(lipoyl)lysine and Thiamin diphosphate + [Dihydrolipoyllysine-residue (2-methylpropanoyl)transferase] S-(2-methylpropanoyl)dihydrolipoyllysine. 2-Methyl-1-hydroxypropyl-ThPP + Enzyme N6-(lipoyl)lysine <=> [Dihydrolipoyllysine-residue (2-methylpropanoyl)transferase] S-(2-methylpropanoyl)dihydrolipoyllysine + Thiamin diphosphate (R07600, EC 1.2.4.4). Catalysed by 2-oxoisovalerate dehydrogenase E1 component subunit alpha: FLP23_02700; 2-oxoisovalerate dehydrogenase E1 component subunit beta: FLP23_02695.
- Links Thiamin diphosphate + 4-Methyl-2-oxopentanoate and 3-Methyl-1-hydroxybutyl-ThPP. 4-Methyl-2-oxopentanoate + Thiamin diphosphate <=> 3-Methyl-1-hydroxybutyl-ThPP + CO2 (R07601, EC 1.2.4.4). Catalysed by 2-oxoisovalerate dehydrogenase E1 component subunit alpha: FLP23_02700; 2-oxoisovalerate dehydrogenase E1 component subunit beta: FLP23_02695.
- Links 3-Methyl-1-hydroxybutyl-ThPP + Enzyme N6-(lipoyl)lysine and Thiamin diphosphate + [Dihydrolipoyllysine-residue (2-methylpropanoyl)transferase] S-(3-methylbutanoyl)dihydrolipoyllysine. 3-Methyl-1-hydroxybutyl-ThPP + Enzyme N6-(lipoyl)lysine <=> [Dihydrolipoyllysine-residue (2-methylpropanoyl)transferase] S-(3-methylbutanoyl)dihydrolipoyllysine + Thiamin diphosphate (R07602, EC 1.2.4.4). Catalysed by 2-oxoisovalerate dehydrogenase E1 component subunit alpha: FLP23_02700; 2-oxoisovalerate dehydrogenase E1 component subunit beta: FLP23_02695.
- Links Thiamin diphosphate + (S)-3-Methyl-2-oxopentanoic acid and 2-Methyl-1-hydroxybutyl-ThPP. (S)-3-Methyl-2-oxopentanoic acid + Thiamin diphosphate <=> 2-Methyl-1-hydroxybutyl-ThPP + CO2 (R07603, EC 1.2.4.4). Catalysed by 2-oxoisovalerate dehydrogenase E1 component subunit alpha: FLP23_02700; 2-oxoisovalerate dehydrogenase E1 component subunit beta: FLP23_02695.
- Links 2-Methyl-1-hydroxybutyl-ThPP + Enzyme N6-(lipoyl)lysine and Thiamin diphosphate + [Dihydrolipoyllysine-residue (2-methylpropanoyl)transferase] S-(2-methylbutanoyl)dihydrolipoyllysine. 2-Methyl-1-hydroxybutyl-ThPP + Enzyme N6-(lipoyl)lysine <=> [Dihydrolipoyllysine-residue (2-methylpropanoyl)transferase] S-(2-methylbutanoyl)dihydrolipoyllysine + Thiamin diphosphate (R07604, EC 1.2.4.4). Catalysed by 2-oxoisovalerate dehydrogenase E1 component subunit alpha: FLP23_02700; 2-oxoisovalerate dehydrogenase E1 component subunit beta: FLP23_02695.
- [Dihydrolipoyllysine-residue succinyltransferase] S-succinyldihydrolipoyllysine => Succinyl-CoA + Enzyme N6-(dihydrolipoyl)lysine. Succinyl-CoA + Enzyme N6-(dihydrolipoyl)lysine <=> CoA + [Dihydrolipoyllysine-residue succinyltransferase] S-succinyldihydrolipoyllysine (R02570, EC 2.3.1.61). Catalysed by multifunctional 2-oxoglutarate metabolism enzyme: FLP23_10665.
- (R)-Lipoate => Lipoyl-AMP. ATP + (R)-Lipoate <=> Diphosphate + Lipoyl-AMP (R07770, EC 6.3.1.20). Catalysed by lipoate---protein ligase: FLP23_02335.
- Octanoic acid => [Lipoyl-carrier protein E2]-N6-octanoyl-L-lysine. ATP + Octanoic acid + Lipoyl-carrier protein E2 <=> [Lipoyl-carrier protein E2]-N6-octanoyl-L-lysine + AMP + Diphosphate (R12429, EC 6.3.1.20). Catalysed by lipoate---protein ligase: FLP23_02335.
- (R)-Lipoate => Lipoylprotein. ATP + (R)-Lipoate + Glycine cleavage system H <=> Lipoylprotein + AMP + Diphosphate (R12433, EC 6.3.1.20). Catalysed by lipoate---protein ligase: FLP23_02335.
- Dihydrolipoate => Dihydrolipoyl-AMP. ATP + Dihydrolipoate <=> Dihydrolipoyl-AMP + Diphosphate (R12434). Catalysed by lipoate---protein ligase: FLP23_02335.
- (R)-Lipoate => Enzyme N6-(lipoyl)lysine. ATP + (R)-Lipoate + Lipoyl-carrier protein E2 <=> Enzyme N6-(lipoyl)lysine + AMP + Diphosphate (R12449, EC 6.3.1.20). Catalysed by lipoate---protein ligase: FLP23_02335.

## Modules complete in this genome
- Glycine cleavage system (M00621)
- Pyruvate oxidation, pyruvate => acetyl-CoA (M00307)
- Lipoic acid biosynthesis, plants and bacteria, octanoyl-ACP => dihydrolipoyl-E2/H (M00881)
